Target: Crb1
Organism: Mus musculus (translated from human by orthology)
Identifier: Q8VHS2
Protein name: Protein crumbs homolog 1

Regulation collected from pathway and interaction resources:
- Pals1 (Protein PALS1) acts on Crb1 [HINT, IntAct, PDZBase, SPIKE; PMID 11927608, 17920587, 25760605, 33758649, 15914641]
- Foxp3 (Forkhead box protein P3) regulates transcription of Crb1 [HTRIdb; PMID 20554955]